LOC103830652 targets (part 2 of 2)
Brassica rapa, PlantRegMap

Genes with the motif in their promoter, continued:
LOC103851572 LOC103851657 LOC103851660 LOC103851742 LOC103851796 LOC103851842 LOC103851843 LOC103851868 LOC103851871 LOC103851886 LOC103851929 LOC103851939 LOC103851941 LOC103851966 LOC103851984 LOC103852039 LOC103852056 LOC103852063 LOC103852086 LOC103852130 LOC103852131 LOC103852156 LOC103852159 LOC103852175 LOC103852180
LOC103852189 LOC103852214 LOC103852227 LOC103852236 LOC103852244 LOC103852248 LOC103852251 LOC103852277 LOC103852281 LOC103852329 LOC103852336 LOC103852395 LOC103852400 LOC103852404 LOC103852421 LOC103852435 LOC103852464 LOC103852524 LOC103852548 LOC103852563 LOC103852564 LOC103852599 LOC103852614 LOC103852637 LOC103852653
LOC103852669 LOC103852674 LOC103852698 LOC103852710 LOC103852721 LOC103852786 LOC103852802 LOC103852807 LOC103852824 LOC103852827 LOC103852871 LOC103852876 LOC103852878 LOC103852896 LOC103852903 LOC103852909 LOC103852921 LOC103852925 LOC103852949 LOC103852966 LOC103852972 LOC103852978 LOC103852999 LOC103853046 LOC103853052
LOC103853068 LOC103853077 LOC103853104 LOC103853113 LOC103853124 LOC103853131 LOC103853135 LOC103853159 LOC103853168 LOC103853175 LOC103853179 LOC103853189 LOC103853196 LOC103853213 LOC103853241 LOC103853251 LOC103853262 LOC103853300 LOC103853360 LOC103853370 LOC103853376 LOC103853407 LOC103853481 LOC103853483 LOC103853504
LOC103853530 LOC103853536 LOC103853547 LOC103853571 LOC103853582 LOC103853613 LOC103853617 LOC103853632 LOC103853686 LOC103853688 LOC103853692 LOC103853697 LOC103853704 LOC103853709 LOC103853723 LOC103853729 LOC103853739 LOC103853741 LOC103853763 LOC103853772 LOC103853795 LOC103853803 LOC103853804 LOC103853839 LOC103853846
LOC103853875 LOC103853905 LOC103853915 LOC103853935 LOC103853978 LOC103854002 LOC103854030 LOC103854041 LOC103854054 LOC103854055 LOC103854081 LOC103854092 LOC103854096 LOC103854112 LOC103854133 LOC103854145 LOC103854179 LOC103854191 LOC103854220 LOC103854221 LOC103854241 LOC103854278 LOC103854280 LOC103854281 LOC103854300
LOC103854312 LOC103854324 LOC103854369 LOC103854395 LOC103854399 LOC103854472 LOC103854490 LOC103854506 LOC103854509 LOC103854524 LOC103854530 LOC103854562 LOC103854565 LOC103854570 LOC103854609 LOC103854642 LOC103854647 LOC103854654 LOC103854679 LOC103854689 LOC103854729 LOC103854739 LOC103854743 LOC103854744 LOC103854774
LOC103854808 LOC103854826 LOC103854830 LOC103854859 LOC103854882 LOC103854929 LOC103854931 LOC103854939 LOC103854946 LOC103854961 LOC103854974 LOC103854982 LOC103855006 LOC103855156 LOC103855181 LOC103855183 LOC103855199 LOC103855212 LOC103855224 LOC103855245 LOC103855249 LOC103855255 LOC103855269 LOC103855274 LOC103855282
LOC103855290 LOC103855302 LOC103855303 LOC103855359 LOC103855361 LOC103855362 LOC103855365 LOC103855373 LOC103855375 LOC103855394 LOC103855421 LOC103855453 LOC103855460 LOC103855466 LOC103855483 LOC103855514 LOC103855517 LOC103855569 LOC103855608 LOC103855625 LOC103855636 LOC103855647 LOC103855661 LOC103855662 LOC103855689
LOC103855696 LOC103855699 LOC103855704 LOC103855718 LOC103855798 LOC103855866 LOC103855872 LOC103855876 LOC103855894 LOC103855897 LOC103855902 LOC103855911 LOC103855915 LOC103855947 LOC103855948 LOC103855989 LOC103855997 LOC103855999 LOC103856001 LOC103856075 LOC103856134 LOC103856166 LOC103856176 LOC103856184 LOC103856218
LOC103856296 LOC103856297 LOC103856301 LOC103856302 LOC103856311 LOC103856320 LOC103856347 LOC103856353 LOC103856402 LOC103856403 LOC103856411 LOC103856412 LOC103856445 LOC103856450 LOC103856487 LOC103856489 LOC103856502 LOC103856503 LOC103856534 LOC103856553 LOC103856593 LOC103856609 LOC103856670 LOC103856692 LOC103856747
LOC103856777 LOC103856780 LOC103856883 LOC103856897 LOC103856964 LOC103856969 LOC103856978 LOC103856981 LOC103857050 LOC103857105 LOC103857123 LOC103857132 LOC103857175 LOC103857195 LOC103857200 LOC103857201 LOC103857236 LOC103857249 LOC103857253 LOC103857260 LOC103857271 LOC103857291 LOC103857292 LOC103857304 LOC103857349
LOC103857353 LOC103857374 LOC103857399 LOC103857402 LOC103857441 LOC103857447 LOC103857450 LOC103857478 LOC103857479 LOC103857525 LOC103857533 LOC103857547 LOC103857548 LOC103857584 LOC103857668 LOC103857669 LOC103857670 LOC103857679 LOC103857686 LOC103857730 LOC103857734 LOC103857741 LOC103857781 LOC103857787 LOC103857824
LOC103857845 LOC103857850 LOC103857858 LOC103857892 LOC103857917 LOC103857923 LOC103857944 LOC103857952 LOC103857966 LOC103857969 LOC103858012 LOC103858017 LOC103858023 LOC103858077 LOC103858101 LOC103858112 LOC103858113 LOC103858182 LOC103858198 LOC103858253 LOC103858257 LOC103858284 LOC103858438 LOC103858440 LOC103858451
LOC103858453 LOC103858492 LOC103858561 LOC103858577 LOC103858583 LOC103858614 LOC103858634 LOC103858669 LOC103858703 LOC103858730 LOC103858745 LOC103858746 LOC103858752 LOC103858757 LOC103858771 LOC103858803 LOC103858823 LOC103858829 LOC103858917 LOC103858938 LOC103858940 LOC103858967 LOC103859008 LOC103859034 LOC103859095
LOC103859107 LOC103859108 LOC103859166 LOC103859167 LOC103859175 LOC103859185 LOC103859186 LOC103859201 LOC103859214 LOC103859229 LOC103859231 LOC103859238 LOC103859252 LOC103859264 LOC103859265 LOC103859315 LOC103859358 LOC103859414 LOC103859421 LOC103859485 LOC103859486 LOC103859558 LOC103859570 LOC103859608 LOC103859624
LOC103859664 LOC103859689 LOC103859690 LOC103859693 LOC103859694 LOC103859768 LOC103859769 LOC103859792 LOC103859825 LOC103859840 LOC103859844 LOC103859890 LOC103859894 LOC103859900 LOC103859907 LOC103859909 LOC103859960 LOC103859967 LOC103859987 LOC103860013 LOC103860019 LOC103860041 LOC103860110 LOC103860117 LOC103860160
LOC103860194 LOC103860205 LOC103860242 LOC103860263 LOC103860264 LOC103860271 LOC103860276 LOC103860285 LOC103860313 LOC103860314 LOC103860317 LOC103860318 LOC103860327 LOC103860350 LOC103860361 LOC103860382 LOC103860416 LOC103860417 LOC103860430 LOC103860435 LOC103860454 LOC103860499 LOC103860509 LOC103860589 LOC103860615
LOC103860649 LOC103860662 LOC103860678 LOC103860725 LOC103860773 LOC103860777 LOC103860778 LOC103860788 LOC103860860 LOC103860882 LOC103860920 LOC103860930 LOC103860948 LOC103860950 LOC103861050 LOC103861057 LOC103861076 LOC103861077 LOC103861080 LOC103861081 LOC103861085 LOC103861092 LOC103861128 LOC103861135 LOC103861185
LOC103861204 LOC103861224 LOC103861234 LOC103861241 LOC103861259 LOC103861290 LOC103861303 LOC103861305 LOC103861332 LOC103861343 LOC103861365 LOC103861366 LOC103861395 LOC103861396 LOC103861418 LOC103861419 LOC103861422 LOC103861469 LOC103861470 LOC103861513 LOC103861523 LOC103861569 LOC103861572 LOC103861573 LOC103861574
LOC103861578 LOC103861587 LOC103861631 LOC103861642 LOC103861643 LOC103861735 LOC103861749 LOC103861754 LOC103861755 LOC103861770 LOC103861787 LOC103861819 LOC103861827 LOC103861898 LOC103861911 LOC103861913 LOC103861917 LOC103861951 LOC103862015 LOC103862035 LOC103862044 LOC103862057 LOC103862060 LOC103862082 LOC103862085
LOC103862093 LOC103862120 LOC103862122 LOC103862123 LOC103862136 LOC103862146 LOC103862173 LOC103862213 LOC103862214 LOC103862216 LOC103862237 LOC103862258 LOC103862265 LOC103862267 LOC103862280 LOC103862282 LOC103862294 LOC103862295 LOC103862305 LOC103862311 LOC103862364 LOC103862377 LOC103862395 LOC103862423 LOC103862431
LOC103862440 LOC103862470 LOC103862501 LOC103862521 LOC103862546 LOC103862559 LOC103862586 LOC103862588 LOC103862627 LOC103862671 LOC103862685 LOC103862689 LOC103862711 LOC103862718 LOC103862720 LOC103862729 LOC103862738 LOC103862744 LOC103862746 LOC103862790 LOC103862822 LOC103862846 LOC103862857 LOC103862871 LOC103862882
LOC103862884 LOC103862894 LOC103862897 LOC103862898 LOC103862917 LOC103862927 LOC103862936 LOC103862963 LOC103863005 LOC103863007 LOC103863020 LOC103863078 LOC103863086 LOC103863100 LOC103863107 LOC103863108 LOC103863109 LOC103863176 LOC103863195 LOC103863198 LOC103863199 LOC103863212 LOC103863228 LOC103863231 LOC103863232
LOC103863244 LOC103863255 LOC103863278 LOC103863279 LOC103863281 LOC103863288 LOC103863306 LOC103863319 LOC103863356 LOC103863361 LOC103863367 LOC103863379 LOC103863386 LOC103863394 LOC103863413 LOC103863444 LOC103863505 LOC103863512 LOC103863513 LOC103863520 LOC103863537 LOC103863540 LOC103863550 LOC103863561 LOC103863603
LOC103863606 LOC103863649 LOC103863659 LOC103863663 LOC103863665 LOC103863666 LOC103863682 LOC103863733 LOC103863771 LOC103863776 LOC103863860 LOC103863878 LOC103863895 LOC103863919 LOC103863928 LOC103864016 LOC103864022 LOC103864039 LOC103864050 LOC103864052 LOC103864063 LOC103864064 LOC103864107 LOC103864110 LOC103864179
LOC103864228 LOC103864242 LOC103864311 LOC103864321 LOC103864322 LOC103864323 LOC103864331 LOC103864361 LOC103864384 LOC103864389 LOC103864426 LOC103864440 LOC103864442 LOC103864448 LOC103864466 LOC103864484 LOC103864494 LOC103864513 LOC103864517 LOC103864587 LOC103864637 LOC103864661 LOC103864663 LOC103864666 LOC103864722
LOC103864727 LOC103864731 LOC103864734 LOC103864735 LOC103864747 LOC103864756 LOC103864829 LOC103864860 LOC103864862 LOC103864892 LOC103864913 LOC103864981 LOC103864986 LOC103864993 LOC103865004 LOC103865010 LOC103865047 LOC103865056 LOC103865073 LOC103865074 LOC103865115 LOC103865162 LOC103865176 LOC103865194 LOC103865203
LOC103865232 LOC103865237 LOC103865249 LOC103865291 LOC103865300 LOC103865320 LOC103865323 LOC103865326 LOC103865378 LOC103865437 LOC103865490 LOC103865500 LOC103865519 LOC103865527 LOC103865531 LOC103865542 LOC103865584 LOC103865618 LOC103865722 LOC103865723 LOC103865765 LOC103865786 LOC103865790 LOC103865793 LOC103865810
LOC103865812 LOC103865864 LOC103865870 LOC103865896 LOC103865932 LOC103865933 LOC103865978 LOC103866024 LOC103866052 LOC103866078 LOC103866079 LOC103866115 LOC103866118 LOC103866132 LOC103866175 LOC103866189 LOC103866191 LOC103866199 LOC103866210 LOC103866216 LOC103866237 LOC103866241 LOC103866249 LOC103866276 LOC103866306
LOC103866309 LOC103866311 LOC103866331 LOC103866334 LOC103866351 LOC103866366 LOC103866370 LOC103866377 LOC103866403 LOC103866429 LOC103866432 LOC103866437 LOC103866482 LOC103866483 LOC103866484 LOC103866530 LOC103866536 LOC103866577 LOC103866587 LOC103866667 LOC103866675 LOC103866730 LOC103866731 LOC103866739 LOC103866748
LOC103866832 LOC103866837 LOC103866840 LOC103866869 LOC103866916 LOC103866917 LOC103866925 LOC103866978 LOC103866995 LOC103867030 LOC103867038 LOC103867039 LOC103867069 LOC103867100 LOC103867140 LOC103867142 LOC103867144 LOC103867161 LOC103867162 LOC103867174 LOC103867211 LOC103867215 LOC103867297 LOC103867299 LOC103867344
LOC103867346 LOC103867351 LOC103867379 LOC103867390 LOC103867421 LOC103867429 LOC103867434 LOC103867471 LOC103867472 LOC103867525 LOC103867528 LOC103867549 LOC103867589 LOC103867595 LOC103867599 LOC103867600 LOC103867612 LOC103867653 LOC103867664 LOC103867665 LOC103867682 LOC103867683 LOC103867684 LOC103867694 LOC103867697
LOC103867705 LOC103867710 LOC103867743 LOC103867746 LOC103867765 LOC103867791 LOC103867831 LOC103867862 LOC103867895 LOC103867903 LOC103867934 LOC103867938 LOC103867952 LOC103867953 LOC103867987 LOC103867989 LOC103867995 LOC103868004 LOC103868019 LOC103868022 LOC103868024 LOC103868025 LOC103868027 LOC103868028 LOC103868029
LOC103868036 LOC103868037 LOC103868043 LOC103868065 LOC103868111 LOC103868122 LOC103868153 LOC103868195 LOC103868275 LOC103868296 LOC103868299 LOC103868303 LOC103868317 LOC103868323 LOC103868325 LOC103868333 LOC103868353 LOC103868371 LOC103868379 LOC103868386 LOC103868402 LOC103868403 LOC103868407 LOC103868435 LOC103868441
LOC103868469 LOC103868489 LOC103868523 LOC103868526 LOC103868527 LOC103868586 LOC103868588 LOC103868610 LOC103868634 LOC103868648 LOC103868656 LOC103868666 LOC103868679 LOC103868723 LOC103868725 LOC103868730 LOC103868732 LOC103868742 LOC103868786 LOC103868816 LOC103868819 LOC103868823 LOC103868846 LOC103868860 LOC103868900
LOC103868901 LOC103868902 LOC103868903 LOC103868904 LOC103868911 LOC103868921 LOC103868940 LOC103868946 LOC103868952 LOC103868963 LOC103868966 LOC103868974 LOC103868991 LOC103868993 LOC103869005 LOC103869044 LOC103869059 LOC103869073 LOC103869078 LOC103869103 LOC103869111 LOC103869162 LOC103869249 LOC103869272 LOC103869273
LOC103869282 LOC103869337 LOC103869340 LOC103869355 LOC103869371 LOC103869391 LOC103869426 LOC103869463 LOC103869480 LOC103869508 LOC103869509 LOC103869513 LOC103869518 LOC103869528 LOC103869530 LOC103869532 LOC103869535 LOC103869552 LOC103869566 LOC103869567 LOC103869616 LOC103869653 LOC103869664 LOC103869678 LOC103869685
LOC103869693 LOC103869703 LOC103869704 LOC103869731 LOC103869793 LOC103869826 LOC103869852 LOC103869886 LOC103869892 LOC103869902 LOC103869910 LOC103869911 LOC103869919 LOC103869928 LOC103869937 LOC103869945 LOC103869957 LOC103869964 LOC103869994 LOC103870045 LOC103870060 LOC103870064 LOC103870071 LOC103870088 LOC103870106
LOC103870116 LOC103870120 LOC103870125 LOC103870134 LOC103870159 LOC103870164 LOC103870176 LOC103870185 LOC103870242 LOC103870243 LOC103870274 LOC103870301 LOC103870321 LOC103870332 LOC103870348 LOC103870350 LOC103870354 LOC103870370 LOC103870442 LOC103870443 LOC103870497 LOC103870518 LOC103870566 LOC103870574 LOC103870611
LOC103870612 LOC103870623 LOC103870640 LOC103870656 LOC103870658 LOC103870664 LOC103870715 LOC103870738 LOC103870747 LOC103870761 LOC103870776 LOC103870792 LOC103870793 LOC103870940 LOC103870947 LOC103870970 LOC103871007 LOC103871009 LOC103871027 LOC103871063 LOC103871074 LOC103871077 LOC103871129 LOC103871131 LOC103871145
LOC103871164 LOC103871175 LOC103871202 LOC103871216 LOC103871307 LOC103871314 LOC103871320 LOC103871347 LOC103871430 LOC103871507 LOC103871511 LOC103871513 LOC103871515 LOC103871522 LOC103871526 LOC103871527 LOC103871531 LOC103871542 LOC103871552 LOC103871568 LOC103871628 LOC103871649 LOC103871696 LOC103871700 LOC103871711
LOC103871735 LOC103871754 LOC103871755 LOC103871757 LOC103871762 LOC103871787 LOC103871819 LOC103871821 LOC103871843 LOC103871906 LOC103871913 LOC103871979 LOC103872011 LOC103872026 LOC103872051 LOC103872065 LOC103872080 LOC103872082 LOC103872105 LOC103872116 LOC103872140 LOC103872172 LOC103872199 LOC103872219 LOC103872252
LOC103872298 LOC103872321 LOC103872329 LOC103872347 LOC103872355 LOC103872419 LOC103872457 LOC103872462 LOC103872482 LOC103872497 LOC103872499 LOC103872529 LOC103872532 LOC103872579 LOC103872588 LOC103872597 LOC103872601 LOC103872624 LOC103872661 LOC103872674 LOC103872705 LOC103872707 LOC103872729 LOC103872738 LOC103872775
LOC103872788 LOC103872809 LOC103872819 LOC103872820 LOC103872827 LOC103872830 LOC103872857 LOC103872861 LOC103872867 LOC103872903 LOC103872935 LOC103873008 LOC103873025 LOC103873028 LOC103873039 LOC103873051 LOC103873071 LOC103873078 LOC103873085 LOC103873104 LOC103873135 LOC103873142 LOC103873147 LOC103873153 LOC103873169
LOC103873192 LOC103873195 LOC103873196 LOC103873236 LOC103873237 LOC103873255 LOC103873257 LOC103873273 LOC103873275 LOC103873299 LOC103873306 LOC103873319 LOC103873349 LOC103873350 LOC103873359 LOC103873395 LOC103873403 LOC103873406 LOC103873415 LOC103873428 LOC103873468 LOC103873475 LOC103873496 LOC103873549 LOC103873551
LOC103873566 LOC103873567 LOC103873576 LOC103873580 LOC103873586 LOC103873630 LOC103873631 LOC103873638 LOC103873639 LOC103873640 LOC103873652 LOC103873655 LOC103873700 LOC103873741 LOC103873743 LOC103873749 LOC103873750 LOC103873797 LOC103873821 LOC103873836 LOC103873874 LOC103873877 LOC103873899 LOC103873919 LOC103873937
LOC103873938 LOC103873945 LOC103873948 LOC103873952 LOC103873956 LOC103873957 LOC103873959 LOC103873964 LOC103873969 LOC103873982 LOC103873985 LOC103873993 LOC103873999 LOC103874010 LOC103874011 LOC103874012 LOC103874080 LOC103874084 LOC103874093 LOC103874106 LOC103874126 LOC103874133 LOC103874158 LOC103874198 LOC103874250
LOC103874253 LOC103874258 LOC103874271 LOC103874274 LOC103874277 LOC103874282 LOC103874283 LOC103874284 LOC103874295 LOC103874318 LOC103874323 LOC103874351 LOC103874403 LOC103874413 LOC103874429 LOC103874478 LOC103874499 LOC103874523 LOC103874537 LOC103874553 LOC103874595 LOC103874601 LOC103874602 LOC103874636 LOC103874656
LOC103874658 LOC103874677 LOC103874681 LOC103874688 LOC103874744 LOC103874763 LOC103874771 LOC103874804 LOC103874829 LOC103874854 LOC103874876 LOC103874897 LOC103874952 LOC103874953 LOC103875014 LOC103875046 LOC103875054 LOC103875098 LOC103875102 LOC103875110 LOC103875112 LOC103875194 LOC103875233 LOC103875237 LOC103875238
LOC103875251 LOC103875259 LOC103875260 LOC103875263 LOC103875323 LOC103875377 LOC103875378 LOC103875379 LOC103875383 LOC103875392 LOC103875394 LOC103875395 LOC103875425 MIR172A MIR5725 TRNAA-CGC TRNAD-GUC TRNAF-GAA TRNAG-GCC TRNAI-UAU TRNAK-CUU TRNAK-UUU TRNAP-AGG TRNAR-CCU TRNAT-AGU
TRNAY-GUA
